# FGF3
Organism: Callithrix jacchus

Receptors in cell-cell communication lists:
1. FGFR1: listed by ConnectomeDB2025; inferred from the human pair; PMID 7592624, 8663044
2. FGFR2: listed by ConnectomeDB2025; inferred from the human pair; PMID 7592624, 8663044
3. FGFRL1: listed by ConnectomeDB2025; inferred from the human pair; PMID 19920134